AGORA2 Neisseria subflava NJ9703, a genome-scale metabolic model of Neisseria subflava NJ9703: subsystems with one or two reactions
Reactions are grouped by the subsystem they have in other AGORA2 strains.

Benzoate degradation
1. 4-oxalocrotonate tautomerase (2HMCOXT), EC 5.3.2.6
   2-Hydroxymuconate <=> 4-Oxalocrotonate  (cytoplasm)
   Genes: g.2187.peg.407
2. 4-carboxymuconolactone decarboxylase (CMLDC), EC 4.1.1.44
   2-Carboxy-2,5-dihydro-5-oxofuran-2-acetate + H+ => 5-Oxo-4,5-dihydrofuran-2-acetate + CO2  (cytoplasm)
   Genes: g.2187.peg.172

Aminobenzoate degradation
1. 4 hydroxybenzoate carboxy lyase phenol forming (4HBZCL)
   4-hydroxybenzoate + H+ <=> CO2 + Phenol  (cytoplasm)
   Genes: g.2187.peg.1349
2. 4-Nitrophenyl phosphate phosphohydrolase (4NTPPH2), EC 3.1.3.1, 3.1.3.2, 3.1.3.41
   4-nitrophenyl phosphate(2-) + H2O => H+ + phosphate + 4-Hydroxynitrobenzene, p-Nitrophenol  (cytoplasm)
   Genes: g.2187.peg.1379

Methane metabolism
1. formaldehyde dehydrogenase (FALDH2), EC 1.1.1, 1.1.1.284
   hydroxymethylglutathione + NAD+ <=> S-formylglutathionate(1-) + H+ + NADH  (cytoplasm)
   Genes: g.2187.peg.978
2. S-(hydroxymethyl)glutathione:NADP+ oxidoreductase (SHMGTyOX), EC 1.1.1.284
   S-(hydroxymethyl)glutathione(1-) + NADP+ <=> S-formylglutathionate(1-) + H+ + NADPH  (cytoplasm)
   Genes: g.2187.peg.978

Nucleotide sugar metabolism
1. Glucose-1-Phosphate Thymidylyltransferase (G1PTT), EC 2.7.7.24
   dTTP + D-Glucose 1-phosphate + H+ => dTDP-glucose(2-) + Diphosphate  (cytoplasm)
   Genes: g.2187.peg.1534 or g.2187.peg.1572
2. DTDPglucose 4, 6-Dehydratase (TDPGDH), EC 4.2.1.46
   dTDP-glucose(2-) => dTDP-4-dehydro-6-deoxy-alpha-D-glucose(2-) + H2O  (cytoplasm)
   Genes: g.2187.peg.1092

Ascorbate and aldarate metabolism
1. galactarate dehydratase (GALCTD), EC 4.2.1.42
   D-Galactarate => 5-Dehydro-4-deoxy-D-glucarate + H2O  (cytoplasm)
   Genes: g.2187.peg.1092

tRNA Charging
1. glutamyl-tRNA reductase (GLUTRR), EC 1.2.1.70
   L-Glutamyl-tRNA(Glu) + H+ + NADPH => L-Glutamate 1-semialdehyde + NADP+ + tRNA (Glu)  (cytoplasm)
   Genes: g.2187.peg.2051
2. Glutamyl-tRNA synthetase (GLUTRS), EC 6.1.1.17
   ATP + L-glutamate + tRNA (Glu) => AMP + L-Glutamyl-tRNA(Glu) + Diphosphate  (cytoplasm)
   Genes: g.2187.peg.1206

Miscellaneous
1. Carboxylic Acid Dissociation (H2CO3D), EC 4.2.1.1
   CO2 + H2O <=> H+ + Bicarbonate  (cytoplasm)
   Genes: g.2187.peg.218 or g.2187.peg.1930
2. Peroxidase (Multiple Substrates) (PRDX), EC 1.11.1.21, 1.11.1.6, 1.11.1.7
   Hydrogen peroxide + methanol => formaldehyde + 2 H2O  (cytoplasm)
   Genes: g.2187.peg.1444

Biosynthesis of siderophore group nonribosomal peptides
1. isochorismatase (ICHORT), EC 3.3.2.1
   H2O + Isochorismate => 2,3-Dihydro-2,3-dihydroxybenzoate + Pyruvate  (cytoplasm)
   Genes: g.2187.peg.1879

Squalene and cholesterol synthesis
1. Mevalonate Kinase (ATP) Cytosol (MEVK1c)
   ATP + (R)-mevalonate => (R)-5-phosphonatomevalonate(3-) + ADP + H+  (cytoplasm)
   Genes: g.2187.peg.1050

Oxidative phosphorylation
1. Inorganic Diphosphatase (PPA), EC 3.6.1.1
   H2O + Diphosphate => H+ + 2 phosphate  (cytoplasm)
   Genes: g.2187.peg.125

Others
1. NADPH protein-disulfide oxidoreductase (PRODTHLOX)
   NADP+ + Protein dithiol <=> H+ + NADPH + Protein disulfide  (cytoplasm)
   Genes: g.2187.peg.814
2. Peptide-methionine thioredoxin-disulfide S-oxidoreductase (TRDOXOX)
   H2O + Peptide-L-methionine + Oxidized thioredoxin <=> Peptide-L-methionine (R)-S-oxide + Reduced thioredoxin  (cytoplasm)
   Genes: g.2187.peg.1131

Vitamin A metabolism
1. Retinol Dehydrogenase (All-Trans) (RDH1), EC 1.1.1.1, 1.1.1.105
   NAD+ + All-trans-Retinol <=> H+ + NADH + All-trans-Retinal  (cytoplasm)
   Genes: g.2187.peg.1574 or g.2187.peg.74 or g.2187.peg.1468 or g.2187.peg.982

Carbon fixation in photosynthetic organisms
1. Sedoheptulose 1,7-bisphosphate 1-phosphohydrolase (S17BPH)
   H2O + Sedoheptulose 1,7-bisphosphate => phosphate + Sedoheptulose 7-phosphate  (cytoplasm)
   Genes: g.2187.peg.1384

Selenoamino acid metabolism
1. Se-Adenosylselenohomocysteine Hydrolase (SEAHCYSHYD), EC 3.3.1.1
   H2O + Se-Adenosylselenohomocysteine => Adenosine + Selenohomocysteine  (cytoplasm)
   Genes: g.2187.peg.1879

Unassigned
1. Isocitrate:NADP+ Oxidoreductase (Decarboxylating) Ec:1.1.1.42 (r0422)
   Isocitrate + NADP+ <=> oxalatosuccinate(3-) + H+ + NADPH  (cytoplasm)
   Genes: g.2187.peg.109
2. Oxalosuccinate:NADP+ Oxidoreductase (Decarboxylating) Ec:1.1.1.42 (r0082)
   oxalatosuccinate(3-) + H+ => 2-Oxoglutarate + CO2  (cytoplasm)
   Genes: g.2187.peg.109

Bile acid synthesis
1. Alcohol Dehydrogenase Bile Acid Biosynthesis (r0739)
   NAD+ + 5beta-cholestane-3alpha,7alpha,26-triol <=> H+ + NADH + 3alpha,7alpha-dihydroxy-5beta-cholestan-26-al  (cytoplasm)
   Genes: g.2187.peg.1468 or g.2187.peg.982 or g.2187.peg.1574 or g.2187.peg.74